Urate degradation in Pseudomonas chlororaphis

Class: Purine metabolism. Proteins placed by automatic annotation (unreviewed entries).

Sub-pathway: (S)-allantoin from urate
Step 3 of 3: 2-oxo-4-hydroxy-4-carboxy-5-ureidoimidazoline decarboxylase (EC 4.1.1.97). Genes: VM99_10245 (A0A0G3GFU6)
  5-hydroxy-2-oxo-4-ureido-2,5-dihydro-1H-imidazole-5-carboxylate + H(+) = (S)-allantoin + CO2 [RHEA:26301]
